Glycerophospholipid metabolism in Pseudomonas aeruginosa MPAO1 P2 (part 2 of 2)
Subsystem of AGORA2 Pseudomonas aeruginosa MPAO1 P2, a genome-scale metabolic model of Pseudomonas aeruginosa MPAO1 P2, version 2.01. It holds 193 reactions and 73 genes.
Reactions are grouped by the subsystem they have in other AGORA2 strains.

reaction | equation | compartment | EC | gene rule | PMID
isotetradecanoyl-glycerol-3-phosphate O-acyltransferase | Glycerol 3-phosphate + H+ + fa1coa,Iso-C14:0 CoA Isotetradecanoyl-CoA => 1-isotetradecanoyl-sn-glycerol 3-phosphate (12-methyl-tridecanoyl, iso-C14) + CoA | cytoplasm | 2.3.1.15 | WP_003085061.1 or O1Q_RS33230 or (O1Q_RS39745 and O1Q_RS53165) | -
isotetradecanoyl-1-acylglycerol-3-phosphate O-acyltransferase | 1-isotetradecanoyl-sn-glycerol 3-phosphate (12-methyl-tridecanoyl, iso-C14) + fa1coa,Iso-C14:0 CoA Isotetradecanoyl-CoA => CoA + H+ + 1,2-diisotetradecanoyl-sn-glycerol 3-phosphate (12-methyl-tridecanoyl, iso-C14) | cytoplasm | 2.3.1.51 | O1Q_RS43770 or O1Q_RS55045 or WP_003113327.1 or O1Q_RS33895 or WP_003112769.1 or O1Q_RS55200 | -
isotetradecanoyl-phosphatidate cytidylyltransferase | CTP + H+ + 1,2-diisotetradecanoyl-sn-glycerol 3-phosphate (12-methyl-tridecanoyl, iso-C14) => CDP-1,2-diisotetradecanoylglycerol (12-methyl-tridecanoyl, iso-C14) + Diphosphate | cytoplasm | 2.7.7.41 | WP_003089962.1 or O1Q_RS55205 or WP_003092388.1 or O1Q_RS33120 | -
isotetradecanoyl-CDPdiacylglycerolsn-glycerol-3-phosphate 3-phosphatidyltransferase | CDP-1,2-diisotetradecanoylglycerol (12-methyl-tridecanoyl, iso-C14) + Glycerol 3-phosphate => CMP + H+ + Phosphatidylglycerophosphate (12-methyltridecanoyl, iso-C14) | cytoplasm | 2.7.8.5 | O1Q_RS39020 or WP_003090349.1 or O1Q_RS57195 | -
isotetradecanoyl-Phosphatidylglycerophosphate phosphohydrolase | H2O + Phosphatidylglycerophosphate (12-methyltridecanoyl, iso-C14) => Phosphatidylglycerol (12-methyltridecanoyl, iso-C14) + phosphate | cytoplasm | 3.1.3.27 | WP_003113053.1 or O1Q_RS48735 | -
isotetradecanoyl-CDPdiacylglycerol-serine O-phosphatidyltransferase | CDP-1,2-diisotetradecanoylglycerol (12-methyl-tridecanoyl, iso-C14) + L-serine => CMP + H+ + Phosphatidylserine (12-methyl-tridecanoyl, iso-C14) | cytoplasm | 2.7.8.8 | O1Q_RS49755 | -
isotetradecanoyl-phosphatidylserine decarboxylase | H+ + Phosphatidylserine (12-methyl-tridecanoyl, iso-C14) => CO2 + Phosphatidylethanolamine (12-methyl-tridecanoyl, iso-C14) | cytoplasm | 4.1.1.65 | O1Q_RS44730 | -
isopentadecanoyl-glycerol-3-phosphate O-acyltransferase | Glycerol 3-phosphate + H+ + fa3coa,Iso-C15:0 CoA Isopentadecanoyl-CoA => 1-isopentadecanoyl-sn-glycerol 3-phosphate (13-methyl-tetradecanoyl, iso-C15) + CoA | cytoplasm | 2.3.1.15 | O1Q_RS33230 or WP_003085061.1 or (O1Q_RS39745 and O1Q_RS53165) | -
isopentadecanoyl-1-acylglycerol-3-phosphate O-acyltransferase | 1-isopentadecanoyl-sn-glycerol 3-phosphate (13-methyl-tetradecanoyl, iso-C15) + fa3coa,Iso-C15:0 CoA Isopentadecanoyl-CoA => CoA + H+ + 1,2-diisopentadecanoyl-sn-glycerol 3-phosphate (13-methyl-tetradecanoyl, iso-C15) | cytoplasm | 2.3.1.51 | WP_003113327.1 or O1Q_RS33895 or O1Q_RS55045 or O1Q_RS43770 or O1Q_RS55200 or WP_003112769.1 | -
isopentadecanoyl-phosphatidate cytidylyltransferase | CTP + H+ + 1,2-diisopentadecanoyl-sn-glycerol 3-phosphate (13-methyl-tetradecanoyl, iso-C15) => CDP-1,2-diisopentadecanoylglycerol (13-methyl-tetradecanoyl, iso-C15) + Diphosphate | cytoplasm | 2.7.7.41 | O1Q_RS33120 or WP_003092388.1 or O1Q_RS55205 or WP_003089962.1 | -
isopentadecanoyl-CDPdiacylglycerolsn-glycerol-3-phosphate 3-phosphatidyltransferase | CDP-1,2-diisopentadecanoylglycerol (13-methyl-tetradecanoyl, iso-C15) + Glycerol 3-phosphate => CMP + H+ + Phosphatidylglycerophosphate (13-methyltetradecanoyl, iso-C15) | cytoplasm | 2.7.8.5 | O1Q_RS39020 or WP_003090349.1 or O1Q_RS57195 | -
isopentadecanoyl-Phosphatidylglycerophosphate phosphohydrolase | H2O + Phosphatidylglycerophosphate (13-methyltetradecanoyl, iso-C15) => Phosphatidylglycerol (13-methyltetradecanoyl, iso-C15) + phosphate | cytoplasm | 3.1.3.27 | WP_003113053.1 or O1Q_RS48735 | -
isopentadecanoyl-CDPdiacylglycerol-serine O-phosphatidyltransferase | CDP-1,2-diisopentadecanoylglycerol (13-methyl-tetradecanoyl, iso-C15) + L-serine => CMP + H+ + Phosphatidylserine (13-methyl-tetradecanoyl, iso-C15) | cytoplasm | 2.7.8.8 | O1Q_RS49755 | -
isopentadecanoyl-phosphatidylserine decarboxylase | H+ + Phosphatidylserine (13-methyl-tetradecanoyl, iso-C15) => CO2 + Phosphatidylethanolamine (13-methyl-tetradecanoyl, iso-C15) | cytoplasm | 4.1.1.65 | O1Q_RS44730 | -
isohexadecanoyl-glycerol-3-phosphate O-acyltransferase | Glycerol 3-phosphate + H+ + fa6coa,Iso-C16:0 CoA Isohexadecanoyl-CoA => 1-isohexadecanoyl-sn-glycerol 3-phosphate (14-methyl-pentadecanoyl, iso-C16) + CoA | cytoplasm | 2.3.1.15 | O1Q_RS33230 or WP_003085061.1 or (O1Q_RS53165 and O1Q_RS39745) | -
isohexadecanoyl-1-acylglycerol-3-phosphate O-acyltransferase | 1-isohexadecanoyl-sn-glycerol 3-phosphate (14-methyl-pentadecanoyl, iso-C16) + fa6coa,Iso-C16:0 CoA Isohexadecanoyl-CoA => CoA + H+ + 1,2-diisohexadecanoyl-sn-glycerol 3-phosphate (14-methyl-pentadecanoyl, iso-C16) | cytoplasm | 2.3.1.51 | WP_003112769.1 or O1Q_RS55200 or O1Q_RS43770 or O1Q_RS55045 or WP_003113327.1 or O1Q_RS33895 | -
isohexadecanoyl-phosphatidate cytidylyltransferase | CTP + H+ + 1,2-diisohexadecanoyl-sn-glycerol 3-phosphate (14-methyl-pentadecanoyl, iso-C16) => CDP-1,2-diisohexadecanoylglycerol (14-methyl-pentadecanoyl, iso-C16) + Diphosphate | cytoplasm | 2.7.7.41 | O1Q_RS55205 or WP_003092388.1 or WP_003089962.1 or O1Q_RS33120 | -
isohexadecanoyl-CDPdiacylglycerolsn-glycerol-3-phosphate 3-phosphatidyltransferase | CDP-1,2-diisohexadecanoylglycerol (14-methyl-pentadecanoyl, iso-C16) + Glycerol 3-phosphate => CMP + H+ + Phosphatidylglycerophosphate (14-methylpentadecanoyl, iso-C16) | cytoplasm | 2.7.8.5 | O1Q_RS57195 or WP_003090349.1 or O1Q_RS39020 | -
isohexadecanoyl-Phosphatidylglycerophosphate phosphohydrolase | H2O + Phosphatidylglycerophosphate (14-methylpentadecanoyl, iso-C16) => Phosphatidylglycerol (14-methylpentadecanoyl, iso-C16) + phosphate | cytoplasm | 3.1.3.27 | WP_003113053.1 or O1Q_RS48735 | -
isohexadecanoyl-CDPdiacylglycerol-serine O-phosphatidyltransferase | CDP-1,2-diisohexadecanoylglycerol (14-methyl-pentadecanoyl, iso-C16) + L-serine => CMP + H+ + Phosphatidylserine (14-methyl-pentadecanoyl, iso-C16) | cytoplasm | 2.7.8.8 | O1Q_RS49755 | -
isohexadecanoyl-phosphatidylserine decarboxylase | H+ + Phosphatidylserine (14-methyl-pentadecanoyl, iso-C16) => CO2 + Phosphatidylethanolamine (14-methyl-pentadecanoyl, iso-C16) | cytoplasm | 4.1.1.65 | O1Q_RS44730 | -
isoheptadecanoyl-glycerol-3-phosphate O-acyltransferase | Glycerol 3-phosphate + fa11coa, Iso-C17:0 CoA Isoheptadecanoyl-CoA => 1-isoheptadecanoyl-sn-glycerol 3-phosphate (15-methyl-hexadecanoyl, iso-C17) + CoA | cytoplasm | 2.3.1.15 | O1Q_RS33230 or WP_003085061.1 or (O1Q_RS39745 and O1Q_RS53165) | -
isoheptadecanoyl-1-acylglycerol-3-phosphate O-acyltransferase | 1-isoheptadecanoyl-sn-glycerol 3-phosphate (15-methyl-hexadecanoyl, iso-C17) + fa11coa, Iso-C17:0 CoA Isoheptadecanoyl-CoA => CoA + 1,2-diisoheptadecanoyl-sn-glycerol 3-phosphate (15-methyl-hexadecanoyl, iso-C17) | cytoplasm | 2.3.1.51 | O1Q_RS55200 or WP_003112769.1 or O1Q_RS33895 or WP_003113327.1 or O1Q_RS43770 or O1Q_RS55045 | -
isoheptadecanoyl-phosphatidate cytidylyltransferase | CTP + H+ + 1,2-diisoheptadecanoyl-sn-glycerol 3-phosphate (15-methyl-hexadecanoyl, iso-C17) => CDP-1,2-diisoheptadecanoylglycerol (15-methyl-hexadecanoyl, iso-C17) + Diphosphate | cytoplasm | 2.7.7.41 | O1Q_RS55205 or WP_003092388.1 or WP_003089962.1 or O1Q_RS33120 | -
isoheptadecanoyl-CDPdiacylglycerolsn-glycerol-3-phosphate 3-phosphatidyltransferase | CDP-1,2-diisoheptadecanoylglycerol (15-methyl-hexadecanoyl, iso-C17) + Glycerol 3-phosphate => CMP + H+ + Phosphatidylglycerophosphate (15-methyl-hexadecanoyl, iso-C17) | cytoplasm | 2.7.8.5 | O1Q_RS39020 or WP_003090349.1 or O1Q_RS57195 | -
isoheptadecanoyl-Phosphatidylglycerophosphate phosphohydrolase | H2O + Phosphatidylglycerophosphate (15-methyl-hexadecanoyl, iso-C17) => Phosphatidylglycerol (15-methyl-hexadecanoyl, iso-C17) + phosphate | cytoplasm | 3.1.3.27 | O1Q_RS48735 or WP_003113053.1 | -
isoheptadecanoyl-CDPdiacylglycerol-serine O-phosphatidyltransferase | CDP-1,2-diisoheptadecanoylglycerol (15-methyl-hexadecanoyl, iso-C17) + L-serine => CMP + H+ + Phosphatidylserine (15-methyl-hexadecanoyl, iso-C17) | cytoplasm | 2.7.8.8 | O1Q_RS49755 | -
isoheptadecanoyl-phosphatidylserine decarboxylase | H+ + Phosphatidylserine (15-methyl-hexadecanoyl, iso-C17) => CO2 + Phosphatidylethanolamine (15-methyl-hexadecanoyl, iso-C17) | cytoplasm | 4.1.1.65 | O1Q_RS44730 | -
Glycerol-3-Phosphate Dehydrogenase (NAD) | Glycerol 3-phosphate + NAD+ <=> Dihydroxyacetone phosphate + H+ + NADH | cytoplasm | 1.1.1.94 | O1Q_RS48090 or O1Q_RS48090 | -
Alkaline Phosphatase | Dihydroxyacetone phosphate + H2O => glycerone + phosphate | cytoplasm | 3.1.3.1 | WP_003113164.1 or O1Q_RS45050 | -
glycerol-3-phosphate dehydrogenase (NADP) | Glycerol 3-phosphate + NADP+ => Dihydroxyacetone phosphate + H+ + NADPH | cytoplasm | 1.1.1.94 | O1Q_RS48090 or O1Q_RS48090 | -
glycerol-3-phosphate dehydrogenase (ubiquinone-8) | Glycerol 3-phosphate + Ubiquinone-8 => Dihydroxyacetone phosphate + Ubiquinol-8 | cytoplasm | 1.1.99.5 | O1Q_RS41070 or WP_003098460.1 | -
glycerol-3-phosphate dehydrogenase (menaquinone-8) | Glycerol 3-phosphate + Menaquinone 8 => Dihydroxyacetone phosphate + Menaquinol 8 | cytoplasm | 1.1.99.5 | O1Q_RS40555 or O1Q_RS32785 | -
glycerol-3-phosphate dehydrogenase (demethylmenaquinone-8) | 2-Demethylmenaquinone 8 + Glycerol 3-phosphate => 2-Demethylmenaquinol 8 + Dihydroxyacetone phosphate | cytoplasm | 1.1.99.5 | O1Q_RS40555 or O1Q_RS32785 | -
glycerol 3 phosphate dehydrogenase FAD irreversible | FAD + Glycerol 3-phosphate => Dihydroxyacetone phosphate + FADH2 | cytoplasm | - | O1Q_RS32785 or O1Q_RS40555 or O1Q_RS41070 or WP_003098460.1 | -
Phosphatidylserine syntase (n-C14:0) | CDP-1,2-ditetradecanoylglycerol + L-serine => CMP + H+ + phosphatidylserine (ditetradecanoyl, n-C14:0) | cytoplasm | 2.7.8.8 | O1Q_RS49755 | -
Phosphatidylserine decarboxylase (n-C14:0) | H+ + phosphatidylserine (ditetradecanoyl, n-C14:0) => CO2 + phosphatidylethanolamine (ditetradecanoyl, n-C14:0) | cytoplasm | 4.1.1.65 | O1Q_RS44730 | -
N-Acyl-L-amino-acid amidohydrolase | N-Acyl-L-amino acid + H2O <=> R total + H+ + L-2-Amino acid | cytoplasm | - | WP_003082377.1 | -
diacylglycerol kinase (n-C12:0) | 1,2-Diacyl-sn-glycerol (didodecanoyl, n-C12:0) + ATP => ADP + H+ + 1,2-didodecanoyl-sn-glycerol 3-phosphate | cytoplasm | 2.7.1.107 | O1Q_RS32880 or WP_003092226.1 | -
diacylglycerol kinase (n-C14:0) | 1,2-Diacyl-sn-glycerol (ditetradecanoyl, n-C14:0) + ATP => ADP + H+ + 1,2-ditetradecanoyl-sn-glycerol 3-phosphate | cytoplasm | 2.7.1.107 | WP_003092226.1 or O1Q_RS32880 | -
diacylglycerol kinase (n-C14:1) | 1,2-Diacyl-sn-glycerol (ditetradec-7-enoyl, n-C14:1) + ATP => ADP + H+ + 1,2-ditetradec-7-enoyl-sn-glycerol 3-phosphate | cytoplasm | 2.7.1.107 | WP_003092226.1 or O1Q_RS32880 | -
diacylglycerol kinase (n-C16:0) | 1,2-Diacyl-sn-glycerol (dihexadecanoyl, n-C16:0) + ATP => ADP + H+ + 1,2-dihexadecanoyl-sn-glycerol 3-phosphate | cytoplasm | 2.7.1.107 | WP_003092226.1 or O1Q_RS32880 | -
diacylglycerol kinase (n-C16:1) | 1,2-Diacyl-sn-glycerol (dihexadec-9-enoyl, n-C16:1) + ATP => ADP + H+ + 1,2-dihexadec-9-enoyl-sn-glycerol 3-phosphate | cytoplasm | 2.7.1.107 | O1Q_RS32880 or WP_003092226.1 | -
diacylglycerol kinase (n-C18:0) | 1,2-Diacyl-sn-glycerol (dioctadecanoyl, n-C18:0) + ATP => ADP + H+ + 1,2-dioctadecanoyl-sn-glycerol 3-phosphate | cytoplasm | 2.7.1.107 | WP_003092226.1 or O1Q_RS32880 | -
diacylglycerol kinase (n-C18:1) | 1,2-Diacyl-sn-glycerol (dioctadec-11-enoyl, n-C18:1) + ATP => ADP + H+ + 1,2-dioctadec-11-enoyl-sn-glycerol 3-phosphate | cytoplasm | 2.7.1.107 | WP_003092226.1 or O1Q_RS32880 | -
Ethanolamine-Phosphate Cytidylyltransferase | (2-Aminoethyl)phosphonate + CTP + H+ => CMP-2-aminoethylphosphonate + Diphosphate | cytoplasm | 2.7.7.14 | O1Q_RS45265 or O1Q_RS46395 | -
Glycerophosphodiester Phosphodiesterase (Glycerophosphocholine) | sn-Glycero-3-phosphocholine + H2O => Choline + Glycerol 3-phosphate + H+ | cytoplasm | 3.1.4.2, 3.1.4.46 | WP_003102904.1 or O1Q_RS43875 or O1Q_RS40730 or WP_003115005.1 or O1Q_RS54990 or O1Q_RS39240 | -
Choline dehydrogenase (NADP) | Choline + NADP+ <=> betaine aldehyde + H+ + NADPH | cytoplasm | - | O1Q_RS46925 or WP_003113749.1 or WP_003113628.1 or O1Q_RS58250 or O1Q_RS35550 or WP_003115366.1 or O1Q_RS57890 or O1Q_RS37455 or O1Q_RS44360 | -
Phosphatidylcholine:Sterol O-Acyltransferase | cholesterol + Phosphatidylcholine => lysophosphatidylcholine + cholesterol ester | cytoplasm | 2.3.1.43 | WP_003113248.1 or O1Q_RS40160 | -
Lysolecithin 2,3-acylmutase | 2-Acyl-Sn-Glycero-3-Phosphocholine <=> lysophosphatidylcholine | cytoplasm | - | O1Q_RS50045 or WP_003095196.1 | -
anteisoheptadecanoyl-Diacylglycerol kinase | 1,2-Dianteisoheptadecanoyl-sn-glycerol + ATP => ADP + H+ + 1,2-dianteisoheptadecanoyl-sn-glycerol 3-phosphate (14-methyl-hexadecanoyl, anteiso-C17) | cytoplasm | 2.7.1.107 | O1Q_RS32880 or WP_003092226.1 | -
anteisopentadecanoyl-Diacylglycerol kinase | 1,2-Dianteisopentadecanoyl-sn-glycerol + ATP => ADP + H+ + 1,2-dianteisopentadecanoyl-sn-glycerol 3-phosphate (12-methyl-tetradecanoyl, anteiso-C15) | cytoplasm | 2.7.1.107 | O1Q_RS32880 or WP_003092226.1 | -
isoheptadecanoyl-Diacylglycerol kinase | 1,2-Diisoheptadecanoyl-sn-glycerol + ATP => ADP + H+ + 1,2-diisoheptadecanoyl-sn-glycerol 3-phosphate (15-methyl-hexadecanoyl, iso-C17) | cytoplasm | 2.7.1.107 | WP_003092226.1 or O1Q_RS32880 | -
isohexadecanoyl-Diacylglycerol kinase | 1,2-Diisohexadecanoyl-sn-glycerol + ATP => ADP + H+ + 1,2-diisohexadecanoyl-sn-glycerol 3-phosphate (14-methyl-pentadecanoyl, iso-C16) | cytoplasm | 2.7.1.107 | WP_003092226.1 or O1Q_RS32880 | -
isopentadecanoyl-Diacylglycerol kinase | 1,2-Diisopentadecanoyl-sn-glycerol + ATP => ADP + H+ + 1,2-diisopentadecanoyl-sn-glycerol 3-phosphate (13-methyl-tetradecanoyl, iso-C15) | cytoplasm | 2.7.1.107 | WP_003092226.1 or O1Q_RS32880 | -
isotetradecanoyl-Diacylglycerol kinase | 1,2-Diisotetradecanoyl-sn-glycerol + ATP => ADP + H+ + 1,2-diisotetradecanoyl-sn-glycerol 3-phosphate (12-methyl-tridecanoyl, iso-C14) | cytoplasm | 2.7.1.107 | WP_003092226.1 or O1Q_RS32880 | -
Lysophospholipase L1 (2-acylglycerophosphoethanolamine, n-C12:0) | 1-Acyl-sn-glycero-3-phosphoethanolamine (n-C12:0) + H2O => laurate + sn-Glycero-3-phosphoethanolamine + H+ | cytoplasm | 3.1.1.5 | O1Q_RS45025 or O1Q_RS41480 | -
Glycerophosphodiester phosphodiesterase (Glycerophosphoethanolamine) | sn-Glycero-3-phosphoethanolamine + H2O => Ethanolamine + Glycerol 3-phosphate + H+ | cytoplasm | 3.1.4.46 | O1Q_RS43875 or O1Q_RS40730 or WP_003115005.1 or O1Q_RS39240 or O1Q_RS54990 or WP_003102904.1 | -
Lysophospholipase L1 (2-acylglycerophosphoethanolamine, n-C14:0) | 1-Acyl-sn-glycero-3-phosphoethanolamine (n-C14:0) + H2O => sn-Glycero-3-phosphoethanolamine + H+ + tetradecanoate (n-C14:0) | cytoplasm | 3.1.1.5 | O1Q_RS45025 or O1Q_RS41480 | -
Lysophospholipase L1 (2-acylglycerophosphoethanolamine, n-C14:1) | 1-Acyl-sn-glycero-3-phosphoethanolamine (n-C14:1) + H2O => sn-Glycero-3-phosphoethanolamine + H+ + tetradecenoate (n-C14:1) | cytoplasm | 3.1.1.5 | O1Q_RS41480 or O1Q_RS45025 | -
Lysophospholipase L1 (2-acylglycerophosphoethanolamine, n-C16:0) | 1-Acyl-sn-glycero-3-phosphoethanolamine (n-C16:0) + H2O => sn-Glycero-3-phosphoethanolamine + H+ + Hexadecanoate (n-C16:0) | cytoplasm | 3.1.1.5 | O1Q_RS41480 or O1Q_RS45025 | -
Lysophospholipase L1 (2-acylglycerophosphoethanolamine, n-C16:1) | 1-Acyl-sn-glycero-3-phosphoethanolamine (n-C16:1) + H2O => sn-Glycero-3-phosphoethanolamine + H+ + Hexadecenoate (n-C16:1) | cytoplasm | 3.1.1.5 | O1Q_RS45025 or O1Q_RS41480 | -
Lysophospholipase L1 (2-acylglycerophosphoethanolamine, n-C18:0) | 1-Acyl-sn-glycero-3-phosphoethanolamine (n-C18:0) + H2O => sn-Glycero-3-phosphoethanolamine + H+ + octadecanoate (n-C18:0) | cytoplasm | 3.1.1.5 | O1Q_RS45025 or O1Q_RS41480 | -
Lysophospholipase L1 (2-acylglycerophosphoethanolamine, n-C18:1) | 1-Acyl-sn-glycero-3-phosphoethanolamine (n-C18:1) + H2O => sn-Glycero-3-phosphoethanolamine + H+ + octadecenoate (n-C18:1) | cytoplasm | 3.1.1.5 | O1Q_RS45025 or O1Q_RS41480 | -
Lysophospholipase L1 (2-acylglycerophosphoglycerol, n-C12:0) | 1-Acyl-sn-glycero-3-phosphoglycerol (n-C12:0) + H2O => laurate + Glycerophosphoglycerol + H+ | cytoplasm | 3.1.1.5 | O1Q_RS45025 or O1Q_RS41480 | -
Glycerophosphodiester phosphodiesterase (Glycerophosphoglycerol) | Glycerophosphoglycerol + H2O => Glycerol 3-phosphate + Glycerol + H+ | cytoplasm | 3.1.4.46 | WP_003115005.1 or O1Q_RS39240 or O1Q_RS54990 or O1Q_RS40730 or O1Q_RS43875 or WP_003102904.1 | -
Lysophospholipase L1 (2-acylglycerophosphoglycerol, n-C14:0) | 1-Acyl-sn-glycero-3-phosphoglycerol (n-C14:0) + H2O => Glycerophosphoglycerol + H+ + tetradecanoate (n-C14:0) | cytoplasm | 3.1.1.5 | O1Q_RS41480 or O1Q_RS45025 | -
Lysophospholipase L1 (2-acylglycerophosphoglycerol, n-C14:1) | 1-Acyl-sn-glycero-3-phosphoglycerol (n-C14:1) + H2O => Glycerophosphoglycerol + H+ + tetradecenoate (n-C14:1) | cytoplasm | 3.1.1.5 | O1Q_RS45025 or O1Q_RS41480 | -
Lysophospholipase L1 (2-acylglycerophosphoglycerol, n-C16:0) | 1-Acyl-sn-glycero-3-phosphoglycerol (n-C16:0) + H2O => Glycerophosphoglycerol + H+ + Hexadecanoate (n-C16:0) | cytoplasm | 3.1.1.5 | O1Q_RS41480 or O1Q_RS45025 | -
Lysophospholipase L1 (2-acylglycerophosphoglycerol, n-C16:1) | 1-Acyl-sn-glycero-3-phosphoglycerol (n-C16:1) + H2O => Glycerophosphoglycerol + H+ + Hexadecenoate (n-C16:1) | cytoplasm | 3.1.1.5 | O1Q_RS45025 or O1Q_RS41480 | -
Lysophospholipase L1 (2-acylglycerophosphoglycerol, n-C18:0) | 1-Acyl-sn-glycero-3-phosphoglycerol (n-C18:0) + H2O => Glycerophosphoglycerol + H+ + octadecanoate (n-C18:0) | cytoplasm | 3.1.1.5 | O1Q_RS45025 or O1Q_RS41480 | -
Lysophospholipase L1 (2-acylglycerophosphoglycerol, n-C18:1) | 1-Acyl-sn-glycero-3-phosphoglycerol (n-C18:1) + H2O => Glycerophosphoglycerol + H+ + octadecenoate (n-C18:1) | cytoplasm | 3.1.1.5 | O1Q_RS41480 or O1Q_RS45025 | -
Lysophospholipase L2 (2-acylglycerophosphotidate, n-C12:0) | 2-dodecanoyl-sn-glycerol 3-phosphate + H2O => laurate + Glycerol 3-phosphate + 2 H+ | cytoplasm | 3.1.1.5 | O1Q_RS41480 or O1Q_RS45025 | -
Lysophospholipase L2 (2-acylglycerophosphotidate, n-C14:0) | 2-tetradecanoyl-sn-glycerol 3-phosphate + H2O => Glycerol 3-phosphate + 2 H+ + tetradecanoate (n-C14:0) | cytoplasm | 3.1.1.5 | O1Q_RS45025 or O1Q_RS41480 | -
Lysophospholipase L2 (2-acylglycerophosphotidate, n-C14:1) | 2-tetradec-7-enoyl-sn-glycerol 3-phosphate + H2O => Glycerol 3-phosphate + 2 H+ + tetradecenoate (n-C14:1) | cytoplasm | 3.1.1.5 | O1Q_RS41480 or O1Q_RS45025 | -
Lysophospholipase L2 (2-acylglycerophosphotidate, n-C16:0) | 2-hexadecanoyl-sn-glycerol 3-phosphate + H2O => Glycerol 3-phosphate + 2 H+ + Hexadecanoate (n-C16:0) | cytoplasm | 3.1.1.5 | O1Q_RS41480 or O1Q_RS45025 | -
Lysophospholipase L2 (2-acylglycerophosphotidate, n-C16:1) | 2-hexadec-9-enoyl-sn-glycerol 3-phosphate + H2O => Glycerol 3-phosphate + 2 H+ + Hexadecenoate (n-C16:1) | cytoplasm | 3.1.1.5 | O1Q_RS45025 or O1Q_RS41480 | -
Lysophospholipase L2 (2-acylglycerophosphotidate, n-C18:0) | 2-octadecanoyl-sn-glycerol 3-phosphate + H2O => Glycerol 3-phosphate + 2 H+ + octadecanoate (n-C18:0) | cytoplasm | 3.1.1.5 | O1Q_RS41480 or O1Q_RS45025 | -
Lysophospholipase L2 (2-acylglycerophosphotidate, n-C18:1) | 2-octadec-11-enoyl-sn-glycerol 3-phosphate + H2O => Glycerol 3-phosphate + 2 H+ + octadecenoate (n-C18:1) | cytoplasm | 3.1.1.5 | O1Q_RS41480 or O1Q_RS45025 | -
Lysophospholipase L2 (2-acylglycerophosphoethanolamine, n-C12:0) | 2-Acyl-sn-glycero-3-phosphoethanolamine (n-C12:0) + H2O => laurate + sn-Glycero-3-phosphoethanolamine + H+ | cytoplasm | 3.1.1.5 | O1Q_RS41480 or O1Q_RS45025 | -
Lysophospholipase L2 (2-acylglycerophosphoethanolamine, n-C14:0) | 2-Acyl-sn-glycero-3-phosphoethanolamine (n-C14:0) + H2O => sn-Glycero-3-phosphoethanolamine + H+ + tetradecanoate (n-C14:0) | cytoplasm | 3.1.1.5 | O1Q_RS45025 or O1Q_RS41480 | -
Lysophospholipase L2 (2-acylglycerophosphoethanolamine, n-C14:1) | 2-Acyl-sn-glycero-3-phosphoethanolamine (n-C14:1) + H2O => sn-Glycero-3-phosphoethanolamine + H+ + tetradecenoate (n-C14:1) | cytoplasm | 3.1.1.5 | O1Q_RS41480 or O1Q_RS45025 | -
Lysophospholipase L2 (2-acylglycerophosphoethanolamine, n-C16:0) | 2-Acyl-sn-glycero-3-phosphoethanolamine (n-C16:0) + H2O => sn-Glycero-3-phosphoethanolamine + H+ + Hexadecanoate (n-C16:0) | cytoplasm | 3.1.1.5 | O1Q_RS41480 or O1Q_RS45025 | -
Lysophospholipase L2 (2-acylglycerophosphoethanolamine, n-C16:1) | 2-Acyl-sn-glycero-3-phosphoethanolamine (n-C16:1) + H2O => sn-Glycero-3-phosphoethanolamine + H+ + Hexadecenoate (n-C16:1) | cytoplasm | 3.1.1.5 | O1Q_RS45025 or O1Q_RS41480 | -
Lysophospholipase L2 (2-acylglycerophosphoethanolamine, n-C18:0) | 2-Acyl-sn-glycero-3-phosphoethanolamine (n-C18:0) + H2O => sn-Glycero-3-phosphoethanolamine + H+ + octadecanoate (n-C18:0) | cytoplasm | 3.1.1.5 | O1Q_RS41480 or O1Q_RS45025 | -
Lysophospholipase L2 (2-acylglycerophosphoethanolamine, n-C18:1) | 2-Acyl-sn-glycero-3-phosphoethanolamine (n-C18:1) + H2O => sn-Glycero-3-phosphoethanolamine + H+ + octadecenoate (n-C18:1) | cytoplasm | 3.1.1.5 | O1Q_RS45025 or O1Q_RS41480 | -
Lysophospholipase L2 (2-acylglycerophosphoglycerol, n-C12:0) | 2-Acyl-sn-glycero-3-phosphoglycerol (n-C12:0) + H2O => laurate + Glycerophosphoglycerol + H+ | cytoplasm | 3.1.1.5 | O1Q_RS41480 or O1Q_RS45025 | -
Lysophospholipase L2 (2-acylglycerophosphoglycerol, n-C14:0) | 2-Acyl-sn-glycero-3-phosphoglycerol (n-C14:0) + H2O => Glycerophosphoglycerol + H+ + tetradecanoate (n-C14:0) | cytoplasm | 3.1.1.5 | O1Q_RS41480 or O1Q_RS45025 | -
Lysophospholipase L2 (2-acylglycerophosphoglycerol, n-C14:1) | 2-Acyl-sn-glycero-3-phosphoglycerol (n-C14:1) + H2O => Glycerophosphoglycerol + H+ + tetradecenoate (n-C14:1) | cytoplasm | 3.1.1.5 | O1Q_RS41480 or O1Q_RS45025 | -
Lysophospholipase L2 (2-acylglycerophosphoglycerol, n-C16:0) | 2-Acyl-sn-glycero-3-phosphoglycerol (n-C16:0) + H2O => Glycerophosphoglycerol + H+ + Hexadecanoate (n-C16:0) | cytoplasm | 3.1.1.5 | O1Q_RS41480 or O1Q_RS45025 | -
Lysophospholipase L2 (2-acylglycerophosphoglycerol, n-C16:1) | 2-Acyl-sn-glycero-3-phosphoglycerol (n-C16:1) + H2O => Glycerophosphoglycerol + H+ + Hexadecenoate (n-C16:1) | cytoplasm | 3.1.1.5 | O1Q_RS41480 or O1Q_RS45025 | -
Lysophospholipase L2 (2-acylglycerophosphoglycerol, n-C18:0) | 2-Acyl-sn-glycero-3-phosphoglycerol (n-C18:0) + H2O => Glycerophosphoglycerol + H+ + octadecanoate (n-C18:0) | cytoplasm | 3.1.1.5 | O1Q_RS41480 or O1Q_RS45025 | -
Lysophospholipase L2 (2-acylglycerophosphoglycerol, n-C18:1) | 2-Acyl-sn-glycero-3-phosphoglycerol (n-C18:1) + H2O => Glycerophosphoglycerol + H+ + octadecenoate (n-C18:1) | cytoplasm | 3.1.1.5 | O1Q_RS45025 or O1Q_RS41480 | -
Serine-phosphoethanolamine ethanolaminephosphohydrolase | H2O + Serine phosphoethanolamine <=> O-phosphonatoethanaminium(1-) + H+ + L-serine | cytoplasm | - | O1Q_RS44670 | -
Phosphoethanolamine Cytidyltransferase | CTP + O-phosphonatoethanaminium(1-) + H+ => CDP-ethanolamine(1-) + Diphosphate | cytoplasm | 2.7.7.14 | O1Q_RS46395 or O1Q_RS45265 | -
Alkyl Acylglycerol Phosphoethanolamine Transferase | 1-alkyl 2-acylglycerol + CDP-ethanolamine(1-) + H+ => 1-alkyl 2-acylglycerol 3-phosphoethanolamine + CMP + H2O | cytoplasm | - | WP_003094129.1 or O1Q_RS34225 | -
S-Adenosyl-L-Methionine:Ethanolamine-Phosphate N-Methyltransferase | S-Adenosyl-L-methionine + O-phosphonatoethanaminium(1-) <=> N-methylethanolaminium phosphate(1-) + S-Adenosyl-L-homocysteine + H+ | cytoplasm | 2.1.1.103 | WP_003113243.1 | -
CTP:N-methylethanolamine-phosphate cytidylyltransferase | N-methylethanolaminium phosphate(1-) + CTP + H+ <=> CDP-N-methylethanolamine + Diphosphate | cytoplasm | - | O1Q_RS33030 or WP_003092359.1 | -